RNA processing > mRNA silencing > miRNA pathway > miRNA biogenesis > cytidylyltransferase (NTP2/6/7/8)
Glycine max, MapMan bin assignment (MapMan store resource 533)

Identifier: 16.5.2.1.9
Parent bin: RNA processing > mRNA silencing > miRNA pathway > miRNA biogenesis

Genes assigned to this bin (10):
LOC100787145, LOC100788864, LOC100797780, LOC100798838, LOC100800527, LOC100809742, LOC100813790, LOC100814626, LOC100815787, LOC100816328
